Pathway: Bacterial chemotaxis - Pseudomonas kribbensis
KEGG pathway pke02030
Organism: Pseudomonas kribbensis (Prokaryotes > Bacteria > other Gammaproteobacteria > Pseudomonas)
Projected from a reference pathway through KEGG orthologs, so not all of it need apply to this organism.
Only part of this genome's gene assignments is listed here.
Class: Cellular Processes > Cell motility

Chemotaxis is the process by which cells sense chemical gradients in their environment and then move towards more favorable conditions. In chemotaxis, events at the receptors control autophosphorylation of the CheA histidine kinase, and the phosphohistidine is the substrate for the response regulator CheY, which catalyzes the transfer of the phosphoryl group to a conserved aspartate. The resulting CheY-P can interact with the switch mechanism in the motor. This interaction causes a change in behavior, such as in direction or speed of rotation of flagella.

Interactions and regulation (reference wiring, genes placed by orthology)
* Key: -> activation, -| inhibition, => induced expression, =| repressed expression, --- binding, -+- dissociation, ..> indirect effect, -/- lost interaction, ... state change.
* DLD99_08570 [cheA] -> DLD99_08575 [cheB]/DLD99_13890 [cheB] (phosphorylation)
* DLD99_08575 [cheB]/DLD99_13890 [cheB] -> DLD99_04040 [mcp] group (DLD99_04040 [mcp], DLD99_04325 [mcp], DLD99_18835 [mcp], DLD99_22125 [mcp], DLD99_28000 [mcp]); DLD99_23645 [aer] (demethylation, inhibition)
* DLD99_23645 [aer] -> DLD99_08570 [cheA]
* DLD99_04040 [mcp] group -> DLD99_08570 [cheA]
* DLD99_13885 [cheR]/DLD99_21310 [cheR] -> DLD99_04040 [mcp] group; DLD99_23645 [aer] (methylation, inhibition)

Genes
* DLD99_13885: protein-glutamate O-methyltransferase CheR [K00575; EC 2.1.1.80]
* DLD99_21310: protein-glutamate O-methyltransferase CheR [K00575; EC 2.1.1.80]
* DLD99_08440: flagellar motor switch protein FliG [K02410]
* fliN (DLD99_08495): flagellar motor switch protein FliN [K02417]
* DLD99_04040: methyl-accepting chemotaxis protein [K03406]
* DLD99_04325: methyl-accepting chemotaxis protein [K03406]
* DLD99_18835: chemotaxis protein [K03406]
* DLD99_22125: chemotaxis protein [K03406]
* DLD99_28000: methyl-accepting chemotaxis protein [K03406]
* DLD99_08570: chemotaxis protein CheA [K03407; EC 2.7.13.3]
* DLD99_08575: chemotaxis response regulator protein-glutamate methylesterase [K03412; EC 3.1.1.61, 3.5.1.44]
* DLD99_13890: chemotaxis protein CheB [K03412; EC 3.1.1.61, 3.5.1.44]
* DLD99_23645: chemotaxis protein [K03776]
